UMP biosynthesis via salvage pathway in Streptococcus vicugnae

Class: Pyrimidine metabolism. Proteins placed by automatic annotation (unreviewed entries).

Sub-pathway: UMP from uracil
Step 1 of 1: uracil phosphoribosyltransferase (EC 2.4.2.9). Genes: upp (E0E04_04965, A0A4R5G4I9)
  UMP + diphosphate = 5-phospho-alpha-D-ribose 1-diphosphate + uracil [RHEA:13017]
